Organism: Sphingobium cupriresistens LL01. Proteins placed by automatic annotation (unreviewed entries).

Member: 5-amino-6-(D-ribitylamino)uracil--L-tyrosine 4-hydroxyphenyl transferase (EC 2.5.1.147); 7,8-didemethyl-8-hydroxy-5-deazariboflavin synthase (EC 4.3.1.32). Genes: V473_18850 (A0A0J8ADA2)
  5-amino-6-(D-ribitylamino)uracil + L-tyrosine + S-adenosyl-L-methionine = 5-amino-5-(4-hydroxybenzyl)-6-(D-ribitylimino)-5,6-dihydrouracil + 2-iminoacetate + 5'-deoxyadenosine + L-methionine + H(+) [RHEA:55200]
  5-amino-5-(4-hydroxybenzyl)-6-(D-ribitylimino)-5,6-dihydrouracil + S-adenosyl-L-methionine = 7,8-didemethyl-8-hydroxy-5-deazariboflavin + 5'-deoxyadenosine + L-methionine + NH4(+) + H(+) [RHEA:55204]

Pathway: coenzyme F0 biosynthesis (cofactor biosynthesis) in Sphingobium cupriresistens LL01.
